Ubiquinone biosynthesis in Conchiformibius steedae

Class: Cofactor biosynthesis. Proteins placed by automatic annotation (unreviewed entries).

Member: 4-hydroxybenzoate polyprenyltransferase (EC 2.5.1.39). Genes: ubiA (EII21_02000, A0A3P2A8A4)
  all-trans-octaprenyl diphosphate + 4-hydroxybenzoate = 4-hydroxy-3-(all-trans-octaprenyl)benzoate + diphosphate [RHEA:27782]
Member: 2-methoxy-6-polyprenyl-1,4-benzoquinol methylase (EC 2.1.1.201); demethylmenaquinone methyltransferase (EC 2.1.1.163). Genes: ubiE (EII21_10010, A0A3P2A0Z1)
  a 2-methoxy-6-(all-trans-polyprenyl)benzene-1,4-diol + S-adenosyl-L-methionine = a 5-methoxy-2-methyl-3-(all-trans-polyprenyl)benzene-1,4-diol + S-adenosyl-L-homocysteine + H(+) [RHEA:28286]
  a 2-demethylmenaquinol + S-adenosyl-L-methionine = a menaquinol + S-adenosyl-L-homocysteine + H(+) [RHEA:42640]
Member: 4-hydroxy-3-polyprenylbenzoate decarboxylase (EC 4.1.1.98). Genes: ubiD (EII21_08015, A0A3P2A3X8)
  a 4-hydroxy-3-(all-trans-polyprenyl)benzoate + H(+) = a 2-(all-trans-polyprenyl)phenol + CO2 [RHEA:41680]
Member: 3-demethylubiquinol 3-O-methyltransferase (EC 2.1.1.64); 2-polyprenyl-6-hydroxyphenol methylase (EC 2.1.1.222). Genes: ubiG (EII21_08505, A0A3P2A3N8)
  a 3-demethylubiquinol + S-adenosyl-L-methionine = a ubiquinol + S-adenosyl-L-homocysteine + H(+) [RHEA:44380]
  a 3-(all-trans-polyprenyl)benzene-1,2-diol + S-adenosyl-L-methionine = a 2-methoxy-6-(all-trans-polyprenyl)phenol + S-adenosyl-L-homocysteine + H(+) [RHEA:31411]
Other members. Genes: EII21_09135 (A0A3P2A1Q7), ubiK (EII21_01935, A0A3P2A6X7), ubiB (EII21_03550, A0A3P2ABM8)
